RrC2787_p1 targets
Raphanus raphanistrum, PlantRegMap

Method: promoter scan with the factor's binding motif, no further support

Genes with the motif in their promoter (380):
RrC21228_p1, RrC3395_p4, RrC3490_p2, RrC3268_p1, RrC7139_p1, RrC19953_p1, RrC23_p4, RrC267_p4, RrC3395_p5, RrC2964_p2, RrC16090_p2, RrC791_p7, RrC173_p3, RrC2127_p4, RrC22041_p1, RrC866_p2, RrC701_p9, RrC3235_p1, RrC3286_p2, RrC4678_p1, RrC11282_p1, RrC493_p3, RrC874_p4, RrC250_p1, RrC237_p5,
RrC3912_p2, RrC124_p7, RrC4492_p3, RrC1891_p4, RrC2233_p2, RrC1115_p1, RrC1462_p4, RrC2327_p1, RrC11254_p1, RrC3428_p2, RrC277_p7, RrC4638_p1, RrC1877_p5, RrC4871_p1, RrC8824_p1, RrC6250_p2, RrC27543_p1, RrC6248_p2, RrC31_p6, RrC3285_p1, RrC678_p4, RrC1043_p1, RrC26964_p1, RrC53057_p1, RrC2257_p4,
RrC15265_p2, RrC8778_p1, RrC4435_p2, RrC5794_p1, RrC5238_p2, RrC960_p1, RrC30471_p1, RrC362_p4, RrC2204_p2, RrC762_p1, RrC10330_p1, RrC2329_p3, RrC3357_p1, RrC40592_p1, RrC2313_p3, RrC1719_p2, RrC23216_p1, RrC2049_p2, RrC6471_p2, RrC5185_p1, RrC6429_p2, RrC6734_p2, RrC27687_p1, RrC27266_p1, RrC127_p4,
RrC10117_p1, RrC4059_p4, RrC1519_p3, RrC12353_p2, RrC1508_p2, RrC4987_p2, RrC2286_p1, RrC641_p5, RrC17714_p1, RrC382_p4, RrC25001_p1, RrC11839_p1, RrC3920_p3, RrC79_p2, RrC4450_p1, RrC14283_p1, RrC60_p6, RrC3924_p2, RrC7184_p1, RrC9073_p1, RrC7100_p1, RrC8143_p2, RrC613_p2, RrC1532_p5, RrC4741_p3,
RrC1408_p1, RrC2269_p2, RrC9026_p4, RrC9279_p1, RrC4367_p1, RrC6630_p3, RrC6340_p2, RrC2473_p3, RrC13336_p1, RrC1075_p5, RrC1425_p3, RrC77_p4, RrC12493_p2, RrC582_p9, RrC19520_p2, RrC8164_p2, RrC151_p6, RrC17380_p1, RrC8079_p2, RrC2796_p1, RrC1105_p3, RrC33750_p1, RrC11759_p1, RrC80_p3, RrC12395_p2,
RrC2095_p2, RrC14_p16, RrC9621_p1, RrC512_p2, RrC2947_p2, RrC139_p10, RrC12373_p1, RrC20514_p1, RrC22874_p1, RrC5594_p3, RrC1590_p3, RrC6121_p1, RrC173_p11, RrC10562_p1, RrC9429_p1, RrC11333_p1, RrC519_p4, RrC382_p3, RrC6857_p1, RrC4144_p5, RrC1021_p1, RrC688_p6, RrC2358_p2, RrC15034_p1, RrC23797_p2,
RrC1829_p7, RrC21272_p1, RrC10395_p1, RrC491_p5, RrC4229_p2, RrC1635_p5, RrC106_p4, RrC24335_p1, RrC25837_p1, RrC160_p2, RrC10182_p2, RrC4826_p1, RrC17325_p2, RrC841_p5, RrC17502_p1, RrC12800_p1, RrC18664_p1, RrC14168_p1, RrC806_p6, RrC3681_p2, RrC4233_p2, RrC4_p2, RrC6802_p1, RrC1811_p5, RrC3994_p3,
RrC2823_p1, RrC21615_p1, RrC1756_p1, RrC5846_p2, RrC5054_p1, RrC160_p3, RrC5238_p1, RrC6898_p2, RrC17325_p1, RrC662_p6, RrC2823_p2, RrC625_p4, RrC4529_p2, RrC2518_p2, RrC10427_p3, RrC9374_p1, RrC1508_p3, RrC7460_p4, RrC2211_p1, RrC625_p3, RrC17247_p1, RrC4179_p2, RrC23348_p1, RrC806_p7, RrC2964_p3,
RrC3841_p3, RrC9715_p3, RrC6919_p2, RrC4196_p2, RrC30_p10, RrC507_p1, RrC4328_p1, RrC2256_p2, RrC28179_p1, RrC1738_p2, RrC15720_p1, RrC2531_p5, RrC18860_p2, RrC2763_p4, RrC2778_p1, RrC12_p5, RrC8989_p1, RrC4729_p4, RrC951_p4, RrC2162_p1, RrC616_p4, RrC41537_p1, RrC21342_p2, RrC7347_p1, RrC27581_p1,
RrC493_p1, RrC14838_p1, RrC1078_p9, RrC765_p1, RrC10423_p2, RrC1167_p6, RrC533_p4, RrC1980_p3, RrC5316_p1, RrC4144_p4, RrC11078_p1, RrC7_p16, RrC9155_p1, RrC10356_p2, RrC14540_p1, RrC8029_p3, RrC20906_p1, RrC5977_p1, RrC2214_p6, RrC54637_p1, RrC1917_p3, RrC11827_p3, RrC13818_p1, RrC816_p3, RrC6079_p1,
RrC262_p4, RrC8804_p1, RrC27258_p1, RrC11347_p2, RrC11247_p1, RrC2719_p3, RrC9528_p1, RrC6328_p1, RrC14167_p2, RrC1576_p1, RrC10957_p1, RrC1912_p4, RrC4491_p1, RrC980_p1, RrC13592_p1, RrC46138_p1, RrC16805_p1, RrC10242_p1, RrC17805_p1, RrC18678_p1, RrC12891_p2, RrC9222_p1, RrC4055_p2, RrC1966_p5, RrC1549_p4,
RrC19022_p1, RrC2300_p6, RrC12162_p2, RrC19888_p1, RrC8348_p2, RrC51473_p1, RrC217_p5, RrC235_p9, RrC4929_p1, RrC32_p10, RrC5611_p5, RrC13548_p1, RrC6452_p2, RrC6461_p1, RrC11821_p2, RrC1857_p4, RrC5337_p1, RrC1950_p6, RrC1590_p2, RrC562_p5, RrC3481_p3, RrC14626_p1, RrC10059_p2, RrC2585_p1, RrC733_p1,
RrC22370_p1, RrC9610_p2, RrC642_p3, RrC5228_p4, RrC21_p7, RrC1573_p1, RrC8798_p2, RrC3621_p2, RrC5646_p1, RrC50_p1, RrC50_p5, RrC816_p5, RrC3386_p2, RrC46136_p1, RrC1032_p1, RrC4476_p2, RrC4417_p1, RrC22524_p1, RrC17024_p2, RrC20262_p1, RrC1924_p6, RrC82_p3, RrC21409_p1, RrC2317_p2, RrC290_p8,
RrC7762_p1, RrC19157_p1, RrC13029_p1, RrC3752_p3, RrC4283_p1, RrC2566_p4, RrC756_p1, RrC3223_p3, RrC3795_p2, RrC570_p6, RrC1116_p3, RrC9341_p1, RrC5687_p1, RrC8326_p1, RrC13764_p1, RrC1756_p5, RrC1653_p1, RrC25238_p2, RrC24680_p1, RrC12107_p1, RrC2021_p4, RrC714_p3, RrC5845_p3, RrC1993_p2, RrC5427_p1,
RrC1865_p1, RrC7369_p3, RrC12778_p1, RrC610_p3, RrC5642_p3, RrC322_p2, RrC9917_p1, RrC840_p2, RrC4628_p2, RrC3544_p1, RrC18698_p2, RrC2473_p2, RrC1334_p6, RrC4059_p2, RrC1319_p3, RrC1403_p5, RrC808_p3, RrC11593_p1, RrC1464_p5, RrC15365_p1, RrC1151_p3, RrC581_p3, RrC109_p4, RrC23036_p1, RrC1850_p2,
RrC10256_p1, RrC1889_p4, RrC268_p1, RrC5312_p1, RrC1066_p2
